Organism: Janthinobacterium svalbardense. Proteins placed by automatic annotation (unreviewed entries).

Sub-pathway: CO(2) and NH(3) from urea (urease route)
Step 1 of 1: urease (EC 3.5.1.5). Genes: ureB (CNX70_19115, A0A290WYR9), ureA (CNX70_19120, A0A290WZ99), ureC (CNX70_19110, A0A290WZI8)
  urea + 2 H2O + H(+) = hydrogencarbonate + 2 NH4(+) [RHEA:20557]

Pathway: urea degradation (nitrogen metabolism) in Janthinobacterium svalbardense.
